Tricarboxylic acid cycle in Chitinophaga arvensicola

Class: Carbohydrate metabolism. Proteins placed by automatic annotation (unreviewed entries).

Sub-pathway: (S)-malate from fumarate
Step 1 of 1: fumarate hydratase (EC 4.2.1.2). Genes: fumC (SAMN04488122_1238, A0A1I0Q5F9)
  (S)-malate = fumarate + H2O [RHEA:12460]

Sub-pathway: oxaloacetate from (S)-malate (quinone route)
Step 1 of 1: malate dehydrogenase (quinone) (EC 1.1.5.4). Genes: mqo (SAMN04488122_1488, A0A1I0QI12), mqo (SAMN04488122_3529, A0A1I0S4F1)
  (S)-malate + a quinone = a quinol + oxaloacetate [RHEA:46012]

Sub-pathway: isocitrate from oxaloacetate
Step 2 of 2: aconitate hydratase (EC 4.2.1.3). Genes: SAMN04488122_2102 (A0A1I0R1P6), SAMN04488122_5884 (A0A1I0SBI4)
  citrate = D-threo-isocitrate [RHEA:10336]

Sub-pathway: succinate from succinyl-CoA (ligase route)
Step 1 of 1: succinate--CoA ligase (ADP-forming) (EC 6.2.1.5); succinate--CoA ligase (GDP-forming) (EC 6.2.1.4). Genes: sucD (SAMN04488122_0153, A0A1I0NGC8), sucC (SAMN04488122_1966, A0A1I0R1C6)
  succinate + ATP + CoA = succinyl-CoA + ADP + phosphate [RHEA:17661]
  GTP + succinate + CoA = succinyl-CoA + GDP + phosphate [RHEA:22120]

Not placed at a step:
Other members. Genes: SAMN04488122_1719 (A0A1I0QSQ7)
